Butanoate metabolism in Clostridium celatum DSM 1785

Class: Lipid metabolism. Proteins placed by automatic annotation (unreviewed entries).

Other members. Genes: HMPREF0216_00640 (L1QLY8)
